Fatty acid metabolism in Castor canadensis

Class: Lipid metabolism. Proteins placed by automatic annotation (unreviewed entries).

Member: palmitoyl-CoA hydrolase (EC 3.1.2.2). Genes: Acot11 (A0A250Y3D4)
  hexadecanoyl-CoA + H2O = hexadecanoate + CoA + H(+) [RHEA:16645]
  tetradecanoyl-CoA + H2O = tetradecanoate + CoA + H(+) [RHEA:40119]
  dodecanoyl-CoA + H2O = dodecanoate + CoA + H(+) [RHEA:30135]
  butanoyl-CoA + H2O = butanoate + CoA + H(+) [RHEA:40111]
Member: palmitoyl-CoA hydrolase (EC 3.1.2.2). Genes: Acot7 (A0A8B7URJ9)
  hexadecanoyl-CoA + H2O = hexadecanoate + CoA + H(+) [RHEA:16645]
  tetradecanoyl-CoA + H2O = tetradecanoate + CoA + H(+) [RHEA:40119]
  decanoyl-CoA + H2O = decanoate + CoA + H(+) [RHEA:40059]
  dodecanoyl-CoA + H2O = dodecanoate + CoA + H(+) [RHEA:30135]
  (9Z)-octadecenoyl-CoA + H2O = (9Z)-octadecenoate + CoA + H(+) [RHEA:40139]
  octadecanoyl-CoA + H2O = octadecanoate + CoA + H(+) [RHEA:30139]
  octanoyl-CoA + H2O = octanoate + CoA + H(+) [RHEA:30143]
Member: unspecific monooxygenase (EC 1.14.14.1). Genes: LOC109676845 (A0A8B7TTQ7), Cyp2e1 (A0A8B7WDF9)
  an organic molecule + reduced [NADPH--hemoprotein reductase] + O2 = an alcohol + oxidized [NADPH--hemoprotein reductase] + H2O + H(+) [RHEA:17149]
  (5Z,8Z,11Z,14Z,17Z)-eicosapentaenoate + reduced [NADPH--hemoprotein reductase] + O2 = 19-hydroxy-(5Z,8Z,11Z,14Z,17Z)-eicosapentaenoate + oxidized [NADPH--hemoprotein reductase] + H2O + H(+) [RHEA:39787]
  (5Z,8Z,11Z)-eicosatrienoate + reduced [NADPH--hemoprotein reductase] + O2 = 19-hydroxy-(5Z,8Z,11Z)-eicosatrienoate + oxidized [NADPH--hemoprotein reductase] + H2O + H(+) [RHEA:50076]
  dodecanoate + reduced [NADPH--hemoprotein reductase] + O2 = 11-hydroxydodecanoate + oxidized [NADPH--hemoprotein reductase] + H2O + H(+) [RHEA:39751]
  (4Z,7Z,10Z,13Z,16Z,19Z)-docosahexaenoate + reduced [NADPH--hemoprotein reductase] + O2 = 21-hydroxy-(4Z,7Z,10Z,13Z,16Z,19Z)-docosahexaenoate + oxidized [NADPH--hemoprotein reductase] + H2O + H(+) [RHEA:50088]
  tetradecanoate + reduced [NADPH--hemoprotein reductase] + O2 = 13-hydroxytetradecanoate + oxidized [NADPH--hemoprotein reductase] + H2O + H(+) [RHEA:50096]
Member: acetyl-CoA hydrolase (EC 3.1.2.1). Genes: Acot12 (A0A8B7U036)
  butanoyl-CoA + H2O = butanoate + CoA + H(+) [RHEA:40111]
  hexanoyl-CoA + H2O = hexanoate + CoA + H(+) [RHEA:40115]
  acetyl-CoA + H2O = acetate + CoA + H(+) [RHEA:20289]
Other members. Genes: Peds1 (A0A250YE44)
